Methylamine degradation in Amycolatopsis alkalitolerans

Class: One-carbon metabolism. Proteins placed by automatic annotation (unreviewed entries).

Other members. Genes: FG385_28405 (A0A5C4LRN0), FG385_31280 (A0A5C4LT65)
